Organism: Neohortaea acidophila. Proteins placed by automatic annotation (unreviewed entries).

Member: phosphatidylethanolamine N-methyltransferase (EC 2.1.1.17). Genes: BDY17DRAFT_244221 (A0A6A6Q7Y1)
  a 1,2-diacyl-sn-glycero-3-phosphoethanolamine + S-adenosyl-L-methionine = a 1,2-diacyl-sn-glycero-3-phospho-N-methylethanolamine + S-adenosyl-L-homocysteine + H(+) [RHEA:11164]
Member: phosphatidyl-N-methylethanolamine N-methyltransferase (EC 2.1.1.71). Genes: BDY17DRAFT_321614 (A0A6A6Q4F0)
  a 1,2-diacyl-sn-glycero-3-phospho-N-methylethanolamine + S-adenosyl-L-methionine = a 1,2-diacyl-sn-glycero-3-phospho-N,N-dimethylethanolamine + S-adenosyl-L-homocysteine + H(+) [RHEA:32735]
  a 1,2-diacyl-sn-glycero-3-phospho-N,N-dimethylethanolamine + S-adenosyl-L-methionine = a 1,2-diacyl-sn-glycero-3-phosphocholine + S-adenosyl-L-homocysteine + H(+) [RHEA:32739]

Pathway: phosphatidylcholine biosynthesis (phospholipid metabolism) in Neohortaea acidophila.
